Organism: Daucus carota
Source: MapMan bin assignment (PLAZA 5.0)

Genes assigned to this bin (47):
DCAR_000818, DCAR_001129, DCAR_001929, DCAR_002214, DCAR_002374, DCAR_002513, DCAR_002711, DCAR_003964, DCAR_004072, DCAR_004427, DCAR_004711, DCAR_004871, DCAR_006576, DCAR_006925, DCAR_007175, DCAR_008037, DCAR_008868, DCAR_009051, DCAR_009186, DCAR_009475, DCAR_011004, DCAR_011327, DCAR_013719, DCAR_014924, DCAR_016487,
DCAR_016841, DCAR_016842, DCAR_017229, DCAR_017839, DCAR_019327, DCAR_019916, DCAR_020025, DCAR_020116, DCAR_020143, DCAR_020451, DCAR_021680, DCAR_021728, DCAR_022826, DCAR_023370, DCAR_023977, DCAR_026131, DCAR_027235, DCAR_027439, DCAR_027963, DCAR_030678, DCAR_031311, DCAR_031740

MapMan bin: Protein modification > phosphorylation > TKL protein kinase superfamily > protein kinase (MAP3K-RAF)
Identifier: 18.4.1.30
Parent bin: Protein modification > phosphorylation > TKL protein kinase superfamily
